Propanoyl-CoA degradation in Roseinatronobacter monicus

Class: Metabolic intermediate metabolism. Proteins placed by automatic annotation (unreviewed entries).

Sub-pathway: succinyl-CoA from propanoyl-CoA
Step 1 of 3: propionyl-CoA carboxylase (EC 6.4.1.3). Genes: BD293_1170 (A0A543KBT9)
  propanoyl-CoA + hydrogencarbonate + ATP = (S)-methylmalonyl-CoA + ADP + phosphate + H(+) [RHEA:23720]
